Pyridoxal 5'-phosphate salvage in Cannabis sativa

Class: Cofactor metabolism. Proteins placed by automatic annotation (unreviewed entries).

Sub-pathway: pyridoxal 5'-phosphate from pyridoxamine 5'-phosphate
Step 1 of 1: NAD(P)H-hydrate epimerase (EC 5.1.99.6). Genes: evm.TU.08.600 (A0A803QBS5)
  (6R)-NADHX = (6S)-NADHX [RHEA:32215]
  (6R)-NADPHX = (6S)-NADPHX [RHEA:32227]
Step 1 of 1: NAD(P)H-hydrate epimerase (EC 5.1.99.6). Genes: G4B88_008185 (A0A7J6ETE4)
  (6R)-NADPHX = (6S)-NADPHX [RHEA:32227]
  (6R)-NADHX = (6S)-NADHX [RHEA:32215]

Not placed at a step:
Other members. Genes: G4B88_015896 (A0A7J6G5P9), G4B88_013828 (A0A7J6GQ89), evm.TU.02.1119 (A0A803NSC7)
